Organism: Helianthus annuus
Source: MapMan bin assignment (PLAZA 5.0)

Genes assigned to this bin (17):
HanXRQChr05g0135591, HanXRQChr05g0145191, HanXRQChr06g0178921, HanXRQChr07g0187021, HanXRQChr07g0187201, HanXRQChr07g0189811, HanXRQChr08g0237071, HanXRQChr09g0253681, HanXRQChr10g0288911, HanXRQChr10g0300001, HanXRQChr11g0322631, HanXRQChr11g0337991, HanXRQChr12g0367231, HanXRQChr13g0386681, HanXRQChr13g0393261, HanXRQChr13g0407921, HanXRQChr17g0533691

MapMan bin: Cytoskeleton organisation > microtubular network > alpha-beta-Tubulin heterodimer > component beta-Tubulin
Identifier: 20.1.1.2
Parent bin: Cytoskeleton organisation > microtubular network > alpha-beta-Tubulin heterodimer
